A KEGG organism pathway
Organism: Campylobacter hyointestinalis (Prokaryotes > Bacteria > Campylobacterota > Campylobacter)
Derived from the reference map by orthology, which does not show that the pathway is active here.

## Interactions and regulation (reference wiring, genes placed by orthology)
- Key: -> activation, -| inhibition, => induced expression, =| repressed expression, --- binding, -+- dissociation, ..> indirect effect, -/- lost interaction, ... state change.
- beta-Lactam antibiotics -| pbpA; mrdA; ftsI; the complex of cmeB + cmeA + cmeC

## Genes
- CHH_0705: glycosyl hydrolase, family 3 [K01207; EC 3.2.1.52]
- cmeA (CHH_0125): multidrug efflux system CmeABC, periplasmic fusion protein CmeA [K03585]
- ftsI (CHH_1094): cell division protein FtsI / penicillin-binding protein [K03587; EC 3.4.16.4]
- pbpA (CHH_1099): penicillin-binding protein 1A [K05366; EC 2.4.99.28, 3.4.16.4]
- mrdA (CHH_0582): penicillin-binding protein 2 [K05515; EC 3.4.16.4]
- cmeB (CHH_0124): multidrug efflux system CmeABC, inner membrane drug transporter CmeB [K18138]
- cmeC (CHH_0123): multidrug efflux system CmeABC, outer membrane lipoprotein CmeC [K18139]

Name of this pathway: beta-Lactam resistance - Campylobacter hyointestinalis
KEGG pathway chyo01501
Class: Human Diseases > Drug resistance: antimicrobial
